Redox Metabolism in Tetrasphaera jenkinsii Ben 74
Subsystem of EMBL GEMs Tetrasphaera jenkinsii Ben 74, a genome-scale metabolic model of Tetrasphaera jenkinsii Ben 74. It holds 6 reactions and 9 genes.
The model file names no subsystems; reactions are grouped by the subsystem or pathway that their identifiers have in BiGG, VMH, KEGG or MetaCyc, so a group may be only a fragment of its pathway.

1. Aldehyde dehydrogenase  formaldehyde  NAD, EC 1.2.1.46
   Formaldehyde + H2O + NAD+ => Formate + 2 H+ + NADH  (cytosol)
   Genes: WP_048544580.1 or WP_048547688.1 or WP_048548254.1

2. BMNMSHS
   Mycothiol (reduced) + Bimane => 2 H+ + Bimane conjugated mycothiol (mtb)  (cytosol)

3. Cys-1D-myo-inositol 2-deoxy-D-glucopyranoside synthase
   ATP + L-Cysteine + 1D-myo-inositol 2-deoxy-D-glucopyranoside => AMP + 2 H+ + Diphosphate + Cys-1D-myo-inositol 2-deoxy-D-glucopyranoside  (cytosol)
   Genes: WP_048548671.1

4. CYTBD2
   2 H+ [cytosol] + Menaquinol 8 [cytosol] + 0.5 O2 [cytosol] => H2O [cytosol] + Menaquinone 8 [cytosol] + 2 H+ [extracellular space]
   Genes: WP_048543429.1 and WP_048543430.1 and WP_048543431.1 and WP_048548624.1

5. MYCTR
   NADP+ + 2 Mycothiol (reduced) <=> H+ + NADPH + Mycothiol (oxidized - dimer)  (cytosol)
   Genes: WP_048545953.1

6. MYCTR2
   Oxidized glutathione + 2 Mycothiol (reduced) <=> 2 Reduced glutathione + Mycothiol (oxidized - dimer)  (cytosol)
   Genes: WP_048545953.1

Genes: WP_048544580.1, WP_048547688.1, WP_048548254.1, WP_048548671.1, WP_048543429.1, WP_048543430.1, WP_048543431.1, WP_048548624.1, WP_048545953.1